Beta-carotene biosynthesis in Dothidotthia symphoricarpi CBS 119687

Class: Carotenoid biosynthesis. Proteins placed by automatic annotation (unreviewed entries).

Member: lycopene beta-cyclase (EC 5.5.1.19); 15-cis-phytoene synthase (EC 2.5.1.32). Genes: P153DRAFT_421037 (A0A6A6AJ26)
  gamma-carotene = all-trans-beta-carotene [RHEA:32239]
  all-trans-lycopene = gamma-carotene [RHEA:32219]
  2 (2E,6E,10E)-geranylgeranyl diphosphate = 15-cis-phytoene + 2 diphosphate [RHEA:34475]
